Organism: Rhodobacter sphaeroides 2.4.1
Source: GCF_000012905Cyc 28.1 (computationally predicted pathway/genome database)

Reactions in order:
1. D-ribulose 5-phosphate => aldehydo-D-arabinose 5-phosphate (EC 5.3.1.13)
   enzyme: Sugar phosphate Isomerase, encoded by GutQ (RSP_1153)
2. aldehydo-D-arabinose 5-phosphate <=> D-arabinofuranose 5-phosphate (spontaneous)
3. D-arabinofuranose 5-phosphate + H2O + phosphoenolpyruvate => 3-deoxy-D-manno-octulosonate 8-phosphate + phosphate (EC 2.5.1.55)
   enzyme: 3-deoxy-8-phosphooctulonate synthase, encoded by RSP_3849
4. 3-deoxy-D-manno-octulosonate 8-phosphate + H2O => 3-deoxy-α-D-manno-2-octulosonate + phosphate (EC 3.1.3.45)
   no enzyme is linked to this step in the database
5. 3-deoxy-α-D-manno-2-octulosonate + CTP => CMP-3-deoxy-β-D-manno-octulosonate + diphosphate (EC 2.7.7.38)
   enzyme: 3-deoxy-manno-octulosonate cytidylyltransferase, encoded by kdsB (RSP_1160)

Genes (3): GutQ, RSP_3849, kdsB

Pathway name: CMP-3-deoxy-D-manno-octulosonate biosynthesis

Identifier: PWY-1269
Synonyms: CMP-Kdo biosynthesis I
Pathway class: CMP-3-deoxy-D-manno-octulosonate Biosynthesis
Linked pathways: CMP-3-deoxy-β-D-manno-octulosonate -> Kdo transfer to lipid IVA I (E. coli)
Evidence: computational
